AMP biosynthesis via salvage pathway in Allocatelliglobosispora scoriae

Class: Purine metabolism. Proteins placed by automatic annotation (unreviewed entries).

Sub-pathway: AMP from ADP
Step 1 of 1: adenylate kinase (EC 2.7.4.3). Genes: adk (F4553_000262, A0A841BIJ5), adk (F4553_003890, A0A841BUT6)
  AMP + ATP = 2 ADP [RHEA:12973]

Sub-pathway: AMP from adenine
Step 1 of 1: adenine phosphoribosyltransferase (EC 2.4.2.7). Genes: apt (F4553_006491, A0A841BVD8)
  AMP + diphosphate = 5-phospho-alpha-D-ribose 1-diphosphate + adenine [RHEA:16609]
